Chromatin organisation > DNA methylation > RNA-directed DNA methylation (RdDM) pathway
Lotus japonicus, MapMan bin assignment (MapMan store resource 543)

Identifier: 12.5.1
Parent bin: Chromatin organisation > DNA methylation
Child terms with annotated genes: Chromatin organisation > DNA methylation > RNA-directed DNA methylation (RdDM) pathway > methyl-DNA-binding factor (SUVH2/9) (2); Chromatin organisation > DNA methylation > RNA-directed DNA methylation (RdDM) pathway > de novo DNA methylase (DRM) (2); Chromatin organisation > DNA methylation > RNA-directed DNA methylation (RdDM) pathway > substrate(DRM2) adaptor of regulatory SCF ubiquitin ligase (CFK1) (1); Chromatin organisation > DNA methylation > RNA-directed DNA methylation (RdDM) pathway > ribonuclease (RTL2) (2); Chromatin organisation > DNA methylation > RNA-directed DNA methylation (RdDM) pathway > siRNA-integrating factor (AGO) (5); Chromatin organisation > DNA methylation > RNA-directed DNA methylation (RdDM) pathway > DNA methylation accessory complex (DDR) (13); Chromatin organisation > DNA methylation > RNA-directed DNA methylation (RdDM) pathway > non-canonical RdDM pathway (4); Chromatin organisation > DNA methylation > RNA-directed DNA methylation (RdDM) pathway > downstream SUVH-DNAJ methylation reader complex (7); Chromatin organisation > DNA methylation > RNA-directed DNA methylation (RdDM) pathway > auxiliary factor (MORC) (5); Chromatin organisation > DNA methylation > RNA-directed DNA methylation (RdDM) pathway > regulatory protein (IDN/IDP) (7); Chromatin organisation > DNA methylation > RNA-directed DNA methylation (RdDM) pathway > RNA polymerase-V auxiliary factor (KTF1/SPT5L) (1); Chromatin organisation > DNA methylation > RNA-directed DNA methylation (RdDM) pathway > RNA polymerase-IV/V auxiliary factor (RDM4) (1); Chromatin organisation > DNA methylation > RNA-directed DNA methylation (RdDM) pathway > RNA polymerase-IV-positioning factor (SHH) (11); Chromatin organisation > DNA methylation > RNA-directed DNA methylation (RdDM) pathway > endoribonuclease (DCL3) (1); Chromatin organisation > DNA methylation > RNA-directed DNA methylation (RdDM) pathway > ssRNA polymerase (RDR2) (1); Chromatin organisation > DNA methylation > RNA-directed DNA methylation (RdDM) pathway > RDR2-polymerase accessory protein (CLSY1/2) (1)

Chromatin organisation > DNA methylation > RNA-directed DNA methylation (RdDM) pathway > methyl-DNA-binding factor (SUVH2/9) (2):
- lotjagi2g1v0014000
- lotjagi4g1v0151300

Chromatin organisation > DNA methylation > RNA-directed DNA methylation (RdDM) pathway > de novo DNA methylase (DRM) (2):
lotjagi3g1v0172800 lotjagi2g1v0244100

Chromatin organisation > DNA methylation > RNA-directed DNA methylation (RdDM) pathway > substrate(DRM2) adaptor of regulatory SCF ubiquitin ligase (CFK1) (1):
lotjagi1g1v0567400

Chromatin organisation > DNA methylation > RNA-directed DNA methylation (RdDM) pathway > ribonuclease (RTL2) (2):
- lotjagi5g1v0164100
- lotjagi1g1v0026400

Chromatin organisation > DNA methylation > RNA-directed DNA methylation (RdDM) pathway > siRNA-integrating factor (AGO) (5):
- lotjagi6g1v0284000
- lotjagi6g1v0023300
- lotjagi6g1v0190900
- lotjagi1g1v0056000
- lotjagi5g1v0098400

Chromatin organisation > DNA methylation > RNA-directed DNA methylation (RdDM) pathway > DNA methylation accessory complex (DDR) (13):
- lotjagi5g1v0309100
- lotjagi6g1v0276700
- lotjagi3g1v0061600
- lotjagi1g1v0436700
- lotjagi1g1v0286400
- lotjagi5g1v0272200
- lotjagi1g1v0793600
- lotjagi6g1v0190800
- lotjagi6g1v0123800
- lotjagi1g1v0543800_lc
- lotjagi2g1v0453800
- lotjagi1g1v0288900
- lotjagi1g1v0781900

Chromatin organisation > DNA methylation > RNA-directed DNA methylation (RdDM) pathway > non-canonical RdDM pathway (4):
lotjagi6g1v0275900, lotjagi4g1v0085500, lotjagi2g1v0384000, lotjagi1g1v0563100

Chromatin organisation > DNA methylation > RNA-directed DNA methylation (RdDM) pathway > downstream SUVH-DNAJ methylation reader complex (7):
lotjagi4g1v0160300, lotjagi4g1v0038900, lotjagi6g1v0349600, lotjagi3g1v0102400, lotjagi1g1v0776800_lc, lotjagi3g1v0309900, lotjagi1g1v0655200

Chromatin organisation > DNA methylation > RNA-directed DNA methylation (RdDM) pathway > auxiliary factor (MORC) (5):
lotjagi1g1v0178300, lotjagi2g1v0352800, lotjagi4g1v0123200, lotjagi4g1v0231800, lotjagi4g1v0419100

Chromatin organisation > DNA methylation > RNA-directed DNA methylation (RdDM) pathway > regulatory protein (IDN/IDP) (7):
- lotjagi3g1v0350700
- lotjagi3g1v0350900
- lotjagi1g1v0575900
- lotjagi1g1v0089300
- lotjagi6g1v0061200
- lotjagi6g1v0061300
- lotjagi6g1v0223200

Chromatin organisation > DNA methylation > RNA-directed DNA methylation (RdDM) pathway > RNA polymerase-V auxiliary factor (KTF1/SPT5L) (1):
lotjagi5g1v0342300_lc

Chromatin organisation > DNA methylation > RNA-directed DNA methylation (RdDM) pathway > RNA polymerase-IV/V auxiliary factor (RDM4) (1):
lotjagi1g1v0611100

Chromatin organisation > DNA methylation > RNA-directed DNA methylation (RdDM) pathway > RNA polymerase-IV-positioning factor (SHH) (11):
- lotjagi3g1v0370500_lc
- lotjagi6g1v0038600
- lotjagi1g1v0408600
- lotjagi1g1v0126200_lc
- lotjagi3g1v0044200
- lotjagi3g1v0183600_lc
- lotjagi1g1v0126400_lc
- lotjagi3g1v0370700_lc
- lotjagi1g1v0126600_lc
- lotjagi1g1v0126100_lc
- lotjagi3g1v0044300

Chromatin organisation > DNA methylation > RNA-directed DNA methylation (RdDM) pathway > endoribonuclease (DCL3) (1):
lotjagi1g1v0372300

Chromatin organisation > DNA methylation > RNA-directed DNA methylation (RdDM) pathway > ssRNA polymerase (RDR2) (1):
- lotjagi4g1v0239000

Chromatin organisation > DNA methylation > RNA-directed DNA methylation (RdDM) pathway > RDR2-polymerase accessory protein (CLSY1/2) (1):
lotjagi1g1v0073900
